Organism: Miscanthus sinensis
Source: MapMan bin assignment (PLAZA 5.0)

Genes assigned to this bin (2):
- Misin16G044600
- Misin17G053300

MapMan bin: Cell cycle organisation > DNA replication > initiation > GINS DNA replication fork maintenance complex > component SLD5
Identifier: 13.2.2.5.4
Parent bin: Cell cycle organisation > DNA replication > initiation > GINS DNA replication fork maintenance complex
